# Cell wall organisation > cutin and suberin > cuticular lipid formation > monoacylglyceryl ester monomer biosynthesis

Organism: Brassica oleracea
Source: MapMan bin assignment (PLAZA 5.0)

Cell wall organisation > cutin and suberin > cuticular lipid formation > monoacylglyceryl ester monomer biosynthesis > cutin sn-glycerol-3-phosphate acyltransferase (5):
- BolC4t22565H
- BolC4t28148H
- BolC5t28833H
- BolC8t52888H
- BolC9t52970H

Cell wall organisation > cutin and suberin > cuticular lipid formation > monoacylglyceryl ester monomer biosynthesis > suberin sn-glycerol-3-phosphate acyltransferase (2):
- BolC5t34336H
- BolC1t05315H

Identifier: 21.9.1.5
Parent bin: Cell wall organisation > cutin and suberin > cuticular lipid formation
Child terms with annotated genes: Cell wall organisation > cutin and suberin > cuticular lipid formation > monoacylglyceryl ester monomer biosynthesis > cutin sn-glycerol-3-phosphate acyltransferase (5); Cell wall organisation > cutin and suberin > cuticular lipid formation > monoacylglyceryl ester monomer biosynthesis > suberin sn-glycerol-3-phosphate acyltransferase (2)
